A KEGG organism pathway
Organism: Roseiflexus sp. RS-1 (Prokaryotes > Bacteria > Chloroflexota > Roseiflexus)
Derived from the reference map by orthology, which does not show that the pathway is active here.

## Reactions
  D-Mannose 1-phosphate <=> NDP-D-mannose (R11429). Catalysed by NDP-mannose synthase: RoseRS_4077.

## Other genes on the map
  RoseRS_2893: FG-GAP repeat protein [K21162]

This pathway is Biosynthesis of enediyne antibiotics - Roseiflexus sp. RS-1.
KEGG pathway rrs01059
Class: Metabolism > Metabolism of terpenoids and polyketides

Enediyne natural products are potent antitumor antibiotics produced by a variety of Actinomycetes. Enediyne has a unique structure consisting of three building blocks: aromatic, sugar and enediyne core. The enediyne core contains two acetylenic groups conjugated to a double bond in a 9- or 10-membered ring, and it is synthesized by an iterative type I polyketide synthase and other tailoring proteins. The 10-membered enediyne such as calicheamicin also contains an allylic trisulfide group, which acts as a trigger for diradical formation. This diagram shows the biosynthesis of C-1027, maduropeptin, neocarzinostatin, kedarcidin and calicheamicin. Some aromatic moieties are synthesized via iterative type I polyketide synthases, and others are derived from chorismate and aromatic amino acids such as tyrosine and azatyrosine. Finally, the aromatic and sugar building blocks are attached to the enediyne core by acyltransferases, condensation enzymes and glucosyltransferases.
